Organism: Asticcacaulis biprosthecium C19. Proteins placed by automatic annotation (unreviewed entries).

Other members. Genes: ABI_20260 (F4QM14), ABI_45010 (F4QTK4), ABI_45050 (F4QTK8), ABI_45070 (F4QTL0)

Pathway: alginate biosynthesis (glycan biosynthesis) in Asticcacaulis biprosthecium C19.
